# DNA replication - Citrobacter freundii CFNIH1
KEGG pathway cfd03030
Organism: Citrobacter freundii CFNIH1 (Prokaryotes > Bacteria > Enterobacteria > Citrobacter)
Projected from a reference pathway through KEGG orthologs, so not all of it need apply to this organism.
Class: Genetic Information Processing > Replication and repair

Genes:
* CFNIH1_20365: DNA polymerase III subunit theta [K02345; EC 2.7.7.7]
* CFNIH1_10755: DNA polymerase III subunit epsilon [K02342; EC 2.7.7.7]
* CFNIH1_26175: exonuclease [K02342; EC 2.7.7.7]
* dnaE (CFNIH1_10600): DNA polymerase III subunit alpha [K02337; EC 2.7.7.7]
* CFNIH1_12510: DNA polymerase III subunits gamma and tau [K02343; EC 2.7.7.7]
* CFNIH1_15500: DNA polymerase III subunit delta' [K02341; EC 2.7.7.7]
* holA (CFNIH1_13365): DNA polymerase III subunit delta [K02340; EC 2.7.7.7]
* CFNIH1_09570: DNA polymerase III subunit psi [K02344; EC 2.7.7.7]
* CFNIH1_09070: DNA polymerase III subunit chi [K02339; EC 2.7.7.7]
* CFNIH1_06605: DNA polymerase III subunit beta [K02338; EC 2.7.7.7]
* CFNIH1_07925: DNA helicase [K02314; EC 5.6.2.3]
* dnaG (CFNIH1_02570): DNA primase [K02316; EC 2.7.7.101]
* CFNIH1_06015: single-stranded DNA-binding protein [K03111]
* CFNIH1_07955: single-stranded DNA-binding protein [K03111]
* CFNIH1_25505: single-stranded DNA-binding protein [K03111]
* CFNIH1_10750: ribonuclease H [K03469; EC 3.1.26.4]
* rnhB (CFNIH1_10595): ribonuclease HII [K03470; EC 3.1.26.4]
* CFNIH1_06875: DNA polymerase I [K02335; EC 2.7.7.7]
* ligB (CFNIH1_05890): NAD-dependent DNA ligase LigB [K01972; EC 6.5.1.2]
* ligA (CFNIH1_23490): NAD-dependent DNA ligase LigA [K01972; EC 6.5.1.2]
